Cell cycle organisation > germline development > gamete fusion > gamete fusion factor (DMP8-9)
Actinidia chinensis, MapMan bin assignment (PLAZA 5.0)

Identifier: 13.7.2.2
Parent bin: Cell cycle organisation > germline development > gamete fusion

Genes assigned to this bin (2):
- Actinidia38765
- Actinidia31899
